Tricarboxylic acid cycle in Iodidimonas gelatinilytica

Class: Carbohydrate metabolism. Proteins placed by automatic annotation (unreviewed entries).

Sub-pathway: isocitrate from oxaloacetate
Step 1 of 2: citrate synthase (unknown stereospecificity) (EC 2.3.3.16); citrate (Si)-synthase (EC 2.3.3.1). Genes: gltA (JCM17845_17990, A0A5A7N296)
  oxaloacetate + acetyl-CoA + H2O = citrate + CoA + H(+) [RHEA:16845]
Step 2 of 2: aconitate hydratase (EC 4.2.1.3); 2-methylisocitrate dehydratase (EC 4.2.1.99). Genes: JCM17845_15980 (A0A5A7MZW0)
  citrate = D-threo-isocitrate [RHEA:10336]
  (2S,3R)-3-hydroxybutane-1,2,3-tricarboxylate = 2-methyl-cis-aconitate + H2O [RHEA:17941]

Sub-pathway: succinate from succinyl-CoA (ligase route)
Step 1 of 1: succinate--CoA ligase (ADP-forming) (EC 6.2.1.5); succinate--CoA ligase (GDP-forming) (EC 6.2.1.4). Genes: sucD (JCM17845_23450, A0A5A7MV55)
  succinate + ATP + CoA = succinyl-CoA + ADP + phosphate [RHEA:17661]
  GTP + succinate + CoA = succinyl-CoA + GDP + phosphate [RHEA:22120]

Sub-pathway: fumarate from succinate (eukaryal route)
Step 1 of 1: succinate dehydrogenase (EC 1.3.5.1). Genes: sdhA (JCM17845_03610, A0A5A7MSN3), sdhB (JCM17845_03600, A0A5A7MV78)
  a quinone + succinate = fumarate + a quinol [RHEA:40523]

Sub-pathway: (S)-malate from fumarate
Step 1 of 1: fumarate hydratase (EC 4.2.1.2). Genes: fumC (JCM17845_24230, A0A5A7N348)
  (S)-malate = fumarate + H2O [RHEA:12460]

Not placed at a step:
Other members. Genes: JCM17845_03620 (A0A5A7MXM5)
